# Selenocompound metabolism - Erysipelothrix sp. HDW6C
KEGG pathway erd00450
Organism: Erysipelothrix sp. HDW6C (Prokaryotes > Bacteria > other Bacillota > Erysipelothrix)
Derived from the reference map by orthology, which does not show that the pathway is active here.
Class: Metabolism > Metabolism of other amino acids

Reactions:
L-Selenocysteine => L-Alanine + Hydrogen selenide. L-Selenocysteine + Reduced acceptor <=> Hydrogen selenide + L-Alanine + Acceptor (R03599, EC 4.4.1.16). Catalysed by cysteine desulfurase / selenocysteine lyase: G7062_08995.
L-Seryl-tRNA(Sec) + Selenophosphoric acid => L-Selenocysteinyl-tRNA(Sec). L-Seryl-tRNA(Sec) + Selenophosphoric acid <=> L-Selenocysteinyl-tRNA(Sec) + Orthophosphate (R08219, EC 2.9.1.1). Catalysed by L-seryl-tRNA(Ser) seleniumtransferase: G7062_06095.
L-Selenocystathionine => Selenohomocysteine. L-Selenocystathionine + H2O <=> Selenohomocysteine + Ammonia + Pyruvate (R04941, EC 4.4.1.13). Catalysed by cysteine-S-conjugate beta-lyase: G7062_00485.
L-Selenomethionine => Selenomethionyl-tRNA(Met). ATP + L-Selenomethionine + tRNA(Met) <=> AMP + Diphosphate + Selenomethionyl-tRNA(Met) (R04773, EC 6.1.1.10). Catalysed by methionyl-tRNA synthetase: metG (G7062_01630).
Selenite => Hydrogen selenide. Hydrogen selenide + 3 NADP+ + 3 H2O <=> Selenite + 3 NADPH + 5 H+ (R03596, EC 1.8.1.9). Catalysed by thioredoxin reductase (NADPH): G7062_09890, G7062_09975, G7062_00605.
Methylselenic acid => Methaneselenol. 2 NADPH + 2 H+ + Methylselenic acid <=> 2 NADP+ + 2 H2O + Methaneselenol (R09372, EC 1.8.1.9). Catalysed by thioredoxin reductase (NADPH): G7062_09890, G7062_09975, G7062_00605.
